# Valine, leucine and isoleucine degradation - Rhodocytophaga rosea
KEGG pathway rhoz00280
Organism: Rhodocytophaga rosea (Prokaryotes > Bacteria > Bacteroidota > Rhodocytophaga)
Derived from the reference map by orthology, which does not show that the pathway is active here.
Class: Metabolism > Amino acid metabolism

Leucine degradation, leucine => acetoacetate + acetyl-CoA (module M00036, partly present):
1. L-Leucine <=> 4-Methyl-2-oxopentanoate. L-Leucine + 2-Oxoglutarate <=> 4-Methyl-2-oxopentanoate + L-Glutamate (R01090, EC 2.6.1.42). Catalysed by branched-chain amino acid aminotransferase: GXP67_07330, GXP67_11310, GXP67_22725, GXP67_32430.
2. 4-Methyl-2-oxopentanoate + Enzyme N6-(lipoyl)lysine => [Dihydrolipoyllysine-residue (2-methylpropanoyl)transferase] S-(3-methylbutanoyl)dihydrolipoyllysine. 4-Methyl-2-oxopentanoate + Thiamin diphosphate <=> 3-Methyl-1-hydroxybutyl-ThPP + CO2 (R07601, EC 1.2.4.4). Catalysed by 2-oxoisovalerate dehydrogenase E1 component: GXP67_16720. Then: 3-Methyl-1-hydroxybutyl-ThPP + Enzyme N6-(lipoyl)lysine <=> [Dihydrolipoyllysine-residue (2-methylpropanoyl)transferase] S-(3-methylbutanoyl)dihydrolipoyllysine + Thiamin diphosphate (R07602, EC 1.2.4.4). Catalysed by 2-oxoisovalerate dehydrogenase E1 component: GXP67_16720.
3. [Dihydrolipoyllysine-residue (2-methylpropanoyl)transferase] S-(3-methylbutanoyl)dihydrolipoyllysine => 3-Methylbutanoyl-CoA + Enzyme N6-(dihydrolipoyl)lysine. Reaction R04097. No gene is listed for this step.
4. Enzyme N6-(dihydrolipoyl)lysine => Enzyme N6-(lipoyl)lysine. Enzyme N6-(dihydrolipoyl)lysine + NAD+ <=> Enzyme N6-(lipoyl)lysine + NADH + H+ (R07618, EC 1.8.1.4). Catalysed by dihydrolipoyl dehydrogenase: lpdA (GXP67_19760).
5. From the product of step 3: 3-Methylbutanoyl-CoA => 3-Methylcrotonyl-CoA. 3-Methylbutanoyl-CoA + FAD <=> 3-Methylcrotonyl-CoA + FADH2 (R04095, EC 1.3.8.7). Catalysed by acyl-CoA dehydrogenase: GXP67_14405.
6. 3-Methylcrotonyl-CoA => 3-Methylglutaconyl-CoA. ATP + 3-Methylcrotonyl-CoA + HCO3- <=> ADP + Orthophosphate + 3-Methylglutaconyl-CoA (R04138, EC 6.4.1.4). Catalysed by 3-methylcrotonyl-CoA carboxylase beta subunit: GXP67_04295.
7. 3-Methylglutaconyl-CoA <=> (S)-3-Hydroxy-3-methylglutaryl-CoA. (S)-3-Hydroxy-3-methylglutaryl-CoA <=> 3-Methylglutaconyl-CoA + H2O (R02085, EC 4.2.1.18). Catalysed by methylglutaconyl-CoA hydratase: GXP67_07100.
8. (S)-3-Hydroxy-3-methylglutaryl-CoA => Acetoacetate. (S)-3-Hydroxy-3-methylglutaryl-CoA <=> Acetyl-CoA + Acetoacetate (R01360, EC 4.1.3.4). Catalysed by hydroxymethylglutaryl-CoA lyase: GXP67_25815.

Propanoyl-CoA metabolism, propanoyl-CoA => succinyl-CoA (module M00741, partly present):
1. Propanoyl-CoA => (S)-Methylmalonyl-CoA. ATP + Propanoyl-CoA + HCO3- <=> ADP + Orthophosphate + (S)-Methylmalonyl-CoA (R01859, EC 6.4.1.3). Catalysed by propionyl-CoA carboxylase beta subunit: GXP67_15180.
2. (S)-Methylmalonyl-CoA <=> (R)-Methylmalonyl-CoA. (R)-Methylmalonyl-CoA <=> (S)-Methylmalonyl-CoA (R02765, EC 5.1.99.1). Catalysed by methylmalonyl-CoA/ethylmalonyl-CoA epimerase: mce (GXP67_04110).
3. (R)-Methylmalonyl-CoA <=> Succinyl-CoA (R00833, EC 5.4.99.2). Catalysed by methylmalonyl-CoA mutase: scpA (GXP67_24450), GXP67_24455.

Further reactions:
- 3-Methyl-2-oxobutanoic acid + Thiamin diphosphate => 2-Methyl-1-hydroxypropyl-ThPP. 3-Methyl-2-oxobutanoic acid + Thiamin diphosphate <=> 2-Methyl-1-hydroxypropyl-ThPP + CO2 (R07599, EC 1.2.4.4). Catalysed by 2-oxoisovalerate dehydrogenase E1 component: GXP67_16720.
- 2-Methyl-1-hydroxypropyl-ThPP + Enzyme N6-(lipoyl)lysine <=> [Dihydrolipoyllysine-residue (2-methylpropanoyl)transferase] S-(2-methylpropanoyl)dihydrolipoyllysine + Thiamin diphosphate (R07600, EC 1.2.4.4). Catalysed by 2-oxoisovalerate dehydrogenase E1 component: GXP67_16720.
- (S)-3-Methyl-2-oxopentanoic acid + Thiamin diphosphate => 2-Methyl-1-hydroxybutyl-ThPP. (S)-3-Methyl-2-oxopentanoic acid + Thiamin diphosphate <=> 2-Methyl-1-hydroxybutyl-ThPP + CO2 (R07603, EC 1.2.4.4). Catalysed by 2-oxoisovalerate dehydrogenase E1 component: GXP67_16720.
- Enzyme N6-(lipoyl)lysine + 2-Methyl-1-hydroxybutyl-ThPP => [Dihydrolipoyllysine-residue (2-methylpropanoyl)transferase] S-(2-methylbutanoyl)dihydrolipoyllysine + Thiamin diphosphate. 2-Methyl-1-hydroxybutyl-ThPP + Enzyme N6-(lipoyl)lysine <=> [Dihydrolipoyllysine-residue (2-methylpropanoyl)transferase] S-(2-methylbutanoyl)dihydrolipoyllysine + Thiamin diphosphate (R07604, EC 1.2.4.4). Catalysed by 2-oxoisovalerate dehydrogenase E1 component: GXP67_16720.
- (S)-2-Methylbutanoyl-CoA => 2-Methylbut-2-enoyl-CoA. (S)-2-Methylbutanoyl-CoA + Acceptor <=> 2-Methylbut-2-enoyl-CoA + Reduced acceptor (R03172, EC 1.3.8.7). Catalysed by acyl-CoA dehydrogenase: GXP67_14405.
- 2-Methylacetoacetyl-CoA => Propanoyl-CoA + Acetyl-CoA. Propanoyl-CoA + Acetyl-CoA <=> CoA + 2-Methylacetoacetyl-CoA (R00927, EC 2.3.1.16). Catalysed by acetyl-CoA acyltransferase: GXP67_15085.
- Acetyl-CoA <=> Acetoacetyl-CoA. 2 Acetyl-CoA <=> CoA + Acetoacetyl-CoA (R00238, EC 2.3.1.16, 2.3.1.9). Catalysed by acetyl-CoA C-acetyltransferase: GXP67_25510; acetyl-CoA acyltransferase: GXP67_15085.
- 2-Methylpropanoyl-CoA => 2-Methylprop-2-enoyl-CoA. 2-Methylpropanoyl-CoA + Acceptor <=> 2-Methylprop-2-enoyl-CoA + Reduced acceptor (R02661, EC 1.3.8.7). Catalysed by acyl-CoA dehydrogenase: GXP67_14405.
- Acetoacetate <=> Acetoacetyl-CoA. Succinyl-CoA + Acetoacetate <=> Succinate + Acetoacetyl-CoA (R00410, EC 2.8.3.5). Catalysed by 3-oxoacid CoA-transferase: GXP67_01790; 3-oxoacid CoA-transferase subunit A: GXP67_25840; 3-oxoacid CoA-transferase subunit B: GXP67_25850.
- L-Valine <=> 3-Methyl-2-oxobutanoic acid. L-Valine + 2-Oxoglutarate <=> 3-Methyl-2-oxobutanoic acid + L-Glutamate (R01214, EC 2.6.1.42). Catalysed by branched-chain amino acid aminotransferase: GXP67_07330, GXP67_11310, GXP67_22725, GXP67_32430.
- L-Isoleucine <=> (S)-3-Methyl-2-oxopentanoic acid. L-Isoleucine + 2-Oxoglutarate <=> (S)-3-Methyl-2-oxopentanoic acid + L-Glutamate (R02199, EC 2.6.1.42). Catalysed by branched-chain amino acid aminotransferase: GXP67_07330, GXP67_11310, GXP67_22725, GXP67_32430.
